Organism: Oryza nivara
Source: OnivaraCyc enzyme list, placed on PMN pathways by enzyme name (computationally predicted pathway/genome database)

Reaction steps:
1. glycerone phosphate + NAD(P)H + H+ => sn-glycerol 3-phosphate + NAD(P)+ (EC 1.1.1.94)
   no enzyme is linked to this step in the database
2. an acyl-CoA + sn-glycerol 3-phosphate => a 2-lysophosphatidate + coenzyme A (EC 2.3.1.15)
   enzyme: acyl-CoA:sn-glycerol-3-phosphate 1-O-acyltransferase, encoded by ONIVA02G29480, ONIVA06G14490, ONIVA06G10410, ONIVA05G26670, ONIVA05G19980, ONIVA05G19410, ONIVA05G10210, ONIVA12G13500, ONIVA01G26550, ONIVA12G14660, ONIVA10G20950, ONIVA02G01010, ONIVA10G09190, ONIVA03G41780, ONIVA01G14630, ONIVA01G14960, ONIVA08G01890, ONIVA03G30840, ONIVA01G12030, ONIVA07G12230, ONIVA03G04740, ONIVA02G34920
3. an acyl-CoA + a 2-lysophosphatidate => a phosphatidate + coenzyme A (EC 2.3.1.51)
   enzyme: acyl-CoA:1-acyl-sn-glycerol-3-phosphate 2-O-acyltransferase, encoded by ONIVA05G22610, ONIVA11G20700, ONIVA04G24950, ONIVA10G16390, ONIVA09G17750, ONIVA01G37950
4. CTP + a phosphatidate + H+ => a CDP-diacylglycerol + diphosphate (EC 2.7.7.41)
   enzyme: CTP:phosphatidate cytidyltransferase, encoded by ONIVA01G35980, ONIVA11G16150, ONIVA02G02040, ONIVA10G05350
5. a CDP-diacylglycerol + sn-glycerol 3-phosphate => CMP + a phosphatidylglycerophosphate + H+ (EC 2.7.8.5)
   enzyme: phosphatidylglycerophosphate synthase, encoded by ONIVA01G38400
6. a phosphatidylglycerophosphate + H2O => a phosphatidylglycerol + phosphate (EC 3.1.3.27)
   enzyme: phosphatidylglycerophosphatase, encoded by ONIVA01G38640
7. an acyl-[acyl-carrier protein] + sn-glycerol 3-phosphate => a 2-lysophosphatidate + a soluble [acyl-carrier protein] (EC 2.3.1.15)
   enzyme: acyl-acp:sn-glycerol-3-phosphate 1-O-acyltransferase, encoded by ONIVA02G29480, ONIVA06G14490, ONIVA06G10410, ONIVA05G26670, ONIVA05G19980, ONIVA05G19410, ONIVA05G10210, ONIVA12G13500, ONIVA01G26550, ONIVA12G14660, ONIVA10G20950, ONIVA02G01010, ONIVA10G09190, ONIVA03G41780, ONIVA01G14630, ONIVA01G14960, ONIVA08G01890, ONIVA03G30840, ONIVA01G12030, ONIVA07G12230, ONIVA03G04740, ONIVA02G34920
   follows step 1
8. a 2-lysophosphatidate + an acyl-[acyl-carrier protein] => a phosphatidate + a soluble [acyl-carrier protein] (EC 2.3.1.51)
   no enzyme is linked to this step in the database
9. H+ + L-serine => ethanolamine + CO2 (EC 4.1.1)
   no enzyme is linked to this step in the database
10. ethanolamine + ATP => H+ + O-phosphoethanolamine + ADP (EC 2.7.1.82)
   enzyme: ethanolamine kinase, encoded by ONIVA01G33030, ONIVA05G24680, ONIVA05G15050, ONIVA09G11930, ONIVA01G06100
11. H+ + O-phosphoethanolamine + CTP => CDP-ethanolamine + diphosphate (EC 2.7.7.14)
   enzyme: ethanolamine-phosphate cytidylyltransferase, encoded by ONIVA12G01020, ONIVA11G01440, ONIVA10G08050, ONIVA08G02220
12. a 1,2-diacyl-sn-glycerol + CDP-ethanolamine => a phosphatidylethanolamine + CMP + H+ (EC 2.7.8.1)
   enzyme: 1,2-diacyl-sn-glycerol ethanolaminephosphotransferase, encoded by ONIVA06G07770
13. a CDP-diacylglycerol + L-serine => CMP + a phosphatidylserine + H+ (EC 2.7.8.8)
   enzyme: phosphatidylserine synthase, encoded by ONIVA01G01390, ONIVA05G26330, ONIVA01G30680
14. a phosphatidylserine + H+ => a phosphatidylethanolamine + CO2 (EC 4.1.1.65)
   enzyme: phosphatidylserine decarboxylase, encoded by ONIVA01G50730, ONIVA03G00220
15. choline + ATP => H+ + phosphocholine + ADP (EC 2.7.1.32)
   enzyme: choline kinase, encoded by ONIVA01G33030
16. H+ + phosphocholine + CTP => CDP-choline + diphosphate (EC 2.7.7.15)
   enzyme: CTP:phosphocholine cytidylyltransferase, encoded by ONIVA02G05910, ONIVA08G03720
17. a 1,2-diacyl-sn-glycerol + CDP-choline => a phosphatidylcholine + CMP + H+ (EC 2.7.8.2)
   enzyme: diacylglycerol cholinephosphotransferase, encoded by ONIVA06G07770, ONIVA02G01360
18. S-adenosyl-L-methionine + O-phosphoethanolamine => H+ + S-adenosyl-L-homocysteine + N-methylethanolamine phosphate (EC 2.1.1.103)
   enzyme: phosphoethanolamine N-methyltransferase, encoded by ONIVA01G31440, ONIVA05G25910, ONIVA05G15020, ONIVA10G14510, ONIVA01G42030, ONIVA06G28370
19. S-adenosyl-L-methionine + N-methylethanolamine phosphate => H+ + N-dimethylethanolamine phosphate + S-adenosyl-L-homocysteine (EC 2.1.1.103)
   no enzyme is linked to this step in the database
20. S-adenosyl-L-methionine + N-dimethylethanolamine phosphate => H+ + phosphocholine + S-adenosyl-L-homocysteine (EC 2.1.1.103)
   no enzyme is linked to this step in the database
21. H+ + N-methylethanolamine phosphate + CTP => CDP-N-methylethanolamine + diphosphate (EC 2.7.7.57)
   no enzyme is linked to this step in the database
   follows step 18
22. CDP-N-methylethanolamine + a 1,2-diacyl-sn-glycerol => a phosphatidyl-N-methylethanolamine + CMP + H+ (EC 2.7.8)
   no enzyme is linked to this step in the database
23. S-adenosyl-L-methionine + a phosphatidyl-N-methylethanolamine => a phosphatidyl-N-dimethylethanolamine + H+ + S-adenosyl-L-homocysteine (EC 2.1.1.71)
   enzyme: phosphatidyl-N-methylethanolamine N-methyltransferase, encoded by ONIVA02G26730
24. S-adenosyl-L-methionine + a phosphatidyl-N-dimethylethanolamine => a phosphatidylcholine + S-adenosyl-L-homocysteine + H+ (EC 2.1.1.71)
   no enzyme is linked to this step in the database
25. H+ + N-dimethylethanolamine phosphate + CTP => CDP-N-dimethylethanolamine + diphosphate (EC 2.7.7)
   no enzyme is linked to this step in the database
   follows step 19
26. CDP-N-dimethylethanolamine + a 1,2-diacyl-sn-glycerol => a phosphatidyl-N-dimethylethanolamine + CMP + H+ (EC 2.7.8)
   no enzyme is linked to this step in the database
27. a phosphatidylethanolamine + L-serine <=> a phosphatidylserine + ethanolamine (EC 2.7.8.29)
   enzyme: L-serine-phosphatidylethanolamine phosphatidyltransferase, encoded by ONIVA09G14460
28. a CDP-diacylglycerol + myo-inositol => a 1-phosphatidyl-1D-myo-inositol + CMP + H+ (EC 2.7.8.11)
   enzyme: phosphatidylinositol synthase, encoded by ONIVA02G01740

Genes (61): ONIVA02G29480, ONIVA06G14490, ONIVA06G10410, ONIVA05G26670, ONIVA05G19980, ONIVA05G19410, ONIVA05G10210, ONIVA12G13500, ONIVA01G26550, ONIVA12G14660, ONIVA10G20950, ONIVA02G01010, ONIVA10G09190, ONIVA03G41780, ONIVA01G14630, ONIVA01G14960, ONIVA08G01890, ONIVA03G30840, ONIVA01G12030, ONIVA07G12230, ONIVA03G04740, ONIVA02G34920, ONIVA05G22610, ONIVA11G20700, ONIVA04G24950, ONIVA10G16390, ONIVA09G17750, ONIVA01G37950, ONIVA01G35980, ONIVA11G16150, ONIVA02G02040, ONIVA10G05350, ONIVA01G38400, ONIVA01G38640, ONIVA01G33030, ONIVA05G24680, ONIVA05G15050, ONIVA09G11930, ONIVA01G06100, ONIVA12G01020, ONIVA11G01440, ONIVA10G08050, ONIVA08G02220, ONIVA06G07770, ONIVA01G01390, ONIVA05G26330, ONIVA01G30680, ONIVA01G50730, ONIVA03G00220, ONIVA02G05910, ONIVA08G03720, ONIVA02G01360, ONIVA01G31440, ONIVA05G25910, ONIVA05G15020, ONIVA10G14510, ONIVA01G42030, ONIVA06G28370, ONIVA02G26730, ONIVA09G14460, ONIVA02G01740

The pathway described above is: superpathway of phospholipid biosynthesis II (plants)

Identifier: PHOSLIPSYN2-PWY
Synonyms: phosphoglyceride biosynthesis
Pathway class: Phospholipid Biosynthesis
Evidence in the reference record: author statement

Summary (from the reference record of this pathway):
Phospholipids are the major structural components of biological membranes. Some phospholipids (i.e. phosphatidylinositol) also serve as important lipid-signaling molecules. In plants, phospholipids predominate extra-chloroplast membranes including the plasma membrane, mitochondria membrane, endoplasmic reticulum, and microsomal membrane, with phosphatidylcholine and phosphatidylethanolamine being the major constituents. On the other hand, glycolipids predominate chloroplast envolope and thylakoid membranes. Phosphatidylglycerol is the only phospholipid found in chloroplast thylakoids, and is critical for the structural and functional integrity of the thylakoid membranes. Phospholipids are mostly synthesized in the endoplasmic reticulum membrane. Once synthesized, they are transported to other phospholipid containing membranes. However, genetic and biochemical evidence has demonstrated that phosphatidylglycerol can be synthesized in the plastids[PMID 16774646]. In addition, mitochondria also contain enzymes for phospholipid synthesis, thus we cannot rule out the possibility that phospholipids can be synthesized there.
